Organism: Aquilegia coerulea
Source: AcoeruleaCyc enzyme list, placed on PMN pathways by enzyme name (computationally predicted pathway/genome database)

Steps:
1. a phosphatidylcholine + H2O => a 1-lysophosphatidylcholine + a fatty acid + H+ (EC 3.1.1.32)
   enzyme: phospholipase A1, encoded by Aqcoe1G169100, Aqcoe5G469300, Aqcoe2G235800, Aqcoe2G309400, Aqcoe5G222100, Aqcoe2G361600, Aqcoe5G070300, Aqcoe2G103000, Aqcoe2G237400, Aqcoe2G154600, Aqcoe2G429200, Aqcoe6G011200, Aqcoe2G425200, Aqcoe2G367500, Aqcoe5G271600, Aqcoe2G319000, Aqcoe5G031000, Aqcoe3G265800, Aqcoe4G040300, Aqcoe3G003300, Aqcoe4G039700, Aqcoe4G116100, Aqcoe4G209500, Aqcoe7G105700, Aqcoe3G003600, Aqcoe7G093100, Aqcoe7G322400, Aqcoe1G283800
2. a phosphatidylcholine + H2O => a 2-lysophosphatidylcholine + a fatty acid + H+ (EC 3.1.1.4)
   enzyme: phosphatidylcholine sn-2 acylhydrolase, encoded by Aqcoe1G145100, Aqcoe5G469300, Aqcoe6G152700, Aqcoe6G152100, Aqcoe6G151800, Aqcoe6G152000, Aqcoe5G108500, Aqcoe6G146800, Aqcoe6G146600, Aqcoe6G147000, Aqcoe6G151700, Aqcoe5G058100, Aqcoe5G271600, Aqcoe6G152200, Aqcoe6G146900, Aqcoe5G010900, Aqcoe6G146700, Aqcoe6G270000, Aqcoe4G024900, Aqcoe4G025100, Aqcoe4G235500, Aqcoe7G105700, Aqcoe7G288400, Aqcoe7G134500, Aqcoe7G027300, Aqcoe7G134200, Aqcoe1G045900
3. a phosphatidylcholine + coenzyme A <=> an acyl-CoA + a 2-lysophosphatidylcholine (EC 2.3.1.23)
   enzyme: 1-acylglycerophosphocholine O-acyltransferase, encoded by Aqcoe5G085900, Aqcoe5G109000, Aqcoe5G020100, Aqcoe7G046700
   follows step 1
4. a long-chain fatty acid + coenzyme A + ATP => a long-chain fatty acyl-CoA + diphosphate + AMP (EC 6.2.1.3)
   enzyme: Very long-chain acyl-CoA synthetase, encoded by Aqcoe5G458500, Aqcoe2G266300, Aqcoe6G022300, Aqcoe5G058200, Aqcoe6G104400, Aqcoe4G305000, Aqcoe7G241700, Aqcoe7G012300, Aqcoe7G168300
   follows step 2, 1

Genes (65): Aqcoe1G169100, Aqcoe5G469300, Aqcoe2G235800, Aqcoe2G309400, Aqcoe5G222100, Aqcoe2G361600, Aqcoe5G070300, Aqcoe2G103000, Aqcoe2G237400, Aqcoe2G154600, Aqcoe2G429200, Aqcoe6G011200, Aqcoe2G425200, Aqcoe2G367500, Aqcoe5G271600, Aqcoe2G319000, Aqcoe5G031000, Aqcoe3G265800, Aqcoe4G040300, Aqcoe3G003300, Aqcoe4G039700, Aqcoe4G116100, Aqcoe4G209500, Aqcoe7G105700, Aqcoe3G003600, Aqcoe7G093100, Aqcoe7G322400, Aqcoe1G283800, Aqcoe1G145100, Aqcoe6G152700, Aqcoe6G152100, Aqcoe6G151800, Aqcoe6G152000, Aqcoe5G108500, Aqcoe6G146800, Aqcoe6G146600, Aqcoe6G147000, Aqcoe6G151700, Aqcoe5G058100, Aqcoe6G152200, Aqcoe6G146900, Aqcoe5G010900, Aqcoe6G146700, Aqcoe6G270000, Aqcoe4G024900, Aqcoe4G025100, Aqcoe4G235500, Aqcoe7G288400, Aqcoe7G134500, Aqcoe7G027300, Aqcoe7G134200, Aqcoe1G045900, Aqcoe5G085900, Aqcoe5G109000, Aqcoe5G020100, Aqcoe7G046700, Aqcoe5G458500, Aqcoe2G266300, Aqcoe6G022300, Aqcoe5G058200, Aqcoe6G104400, Aqcoe4G305000, Aqcoe7G241700, Aqcoe7G012300, Aqcoe7G168300

Pathway name: phosphatidylcholine acyl editing

Identifier: PWY-6803
Pathway class: Fatty Acid and Lipid Biosynthesis
Linked pathways: a long-chain fatty acyl-CoA -> diacylglycerol and triacylglycerol biosynthesis; an acyl-CoA -> diacylglycerol and triacylglycerol biosynthesis
Evidence in the reference record: computational

Summary (from the reference record of this pathway):
Triacyglycerols (TAG) from vegetable oils are a major source of essential fatty acids in human diet, namely polyunsaturated fatty acids (PUFA) linoleate (18:2) and linolenate (18:3). In oilseeds, TAG is synthesized via the Kennedy pathway, where the precursor diacylglycerol (DAG) is de novo synthesized from glycerol-3-phosphate. In addition to the Kennedy pathway, there are several other paths supplying DAG for TAG biosynthesis during seed development in plants [PMID 19329563]. They involve a reverse activity of CDP-choline:1,2-diacylglycerol cholinephosphotransferas, and/or a novel enzyme phosphatidylcholine:diacylglycerol cholinephosphotransferase. Since further desaturation of 18:1 to form 18:2 and 18:3 occurs mainly in phosphatidylcholine (PC), these alternative paths can provide PC-derived DAG species which are enriched in PUFA for TAG synthesis. Further more, an acyl editing (acyl exchange) mechanism also exists that can further enrich PUFA in oilseed TAG [PMID 19329563]. Acyl exchange between acyl-CoA and PC has been detected in a number of plant species including microsomal preparations of developing safflower cotyledons [PMID 6497849] and developing soybean embryos [PMID 19329563]. Further experiments are required to reveal whether a reverse activity of acyl-CoA:lysophosphatidylcholine acyltransferase (LPCAT, 2.3.1.23) or a phospholipase A (3.1.1.4, 3.1.1.32), or both are involved in acyl-CoA and lysophosphatidylcholine generation [PMID 19329563]. In either case, PC-derived acyl-CoAs, which are rich in PUFA, can feed into the Kennedy pathway for TAG synthesis. Lysophosphatidylcholines can be converted back to PC to replenish the PC pool by the forward reaction of 2.3.1.23. In addition, in the forward reaction de novo synthesized acyl-CoAs can be incorporated into PC.
